A KEGG organism pathway
Organism: Pseudochrobactrum algeriensis (Prokaryotes > Bacteria > Alphaproteobacteria > Pseudochrobactrum)
Genes are placed on KEGG's reference pathway by orthology. The organism may not use every step.
Only part of this genome's gene assignments is listed here.

Reactions:
  Palmitoyl-CoA => Hexadecanoic acid. Palmitoyl-CoA + H2O <=> CoA + Hexadecanoic acid (R01274, EC 3.1.2.20). Catalysed by acyl-CoA thioesterase II: tesB (KHQ08_16825).

The pathway described above: Biosynthesis of unsaturated fatty acids - Pseudochrobactrum algeriensis
KEGG pathway pscq01040
Class: Metabolism > Lipid metabolism
